EMBL GEMs Shewanella colwelliana ATCC 39565: Aromatic Acid Breakdown
Organism: Shewanella colwelliana ATCC 39565
3 reactions and 3 genes.
The model file names no subsystems; reactions are grouped by the subsystem or pathway that their identifiers have in BiGG, VMH, KEGG or MetaCyc, so a group may be only a fragment of its pathway.

- H+ [periplasm] + 3 Hydroxyphenylacetic acid [periplasm] → H+ [cytosol] + 3 Hydroxyphenylacetic acid [cytosol]. HPA permease, encoded by WP_051412832.1.
- H+ + NADH + O2 + 3 Hydroxyphenylacetic acid → H2O + NAD+ + 3-4-Dihydroxyphenylacetate in the cytosol. HPA monooxygenase (EC 1.14.14.9), no gene assigned.
- Phenylacetic acid [extracellular space] ⇌ Phenylacetic acid [periplasm]. Phenylacetic acid transport via outer membrane porin, encoded by WP_028765145.1 or WP_028765533.1.

Genes: WP_051412832.1, WP_028765145.1, WP_028765533.1